Pathway: Folate biosynthesis - Thermovirga lienii
KEGG pathway tli00790
Organism: Thermovirga lienii (Prokaryotes > Bacteria > Synergistota > Thermovirga)
The steps and any description are KEGG's general ones. This genome's genes are matched to them by orthology.
Class: Metabolism > Metabolism of cofactors and vitamins

[Reactions]
- GTP => Formamidopyrimidine nucleoside triphosphate. GTP + H2O <=> Formamidopyrimidine nucleoside triphosphate (R00428, EC 3.5.4.16). Catalysed by GTP cyclohydrolase IB: Tlie_1307.
- Formamidopyrimidine nucleoside triphosphate => 2,5-Diaminopyrimidine nucleoside triphosphate. Formamidopyrimidine nucleoside triphosphate + H2O <=> 2,5-Diaminopyrimidine nucleoside triphosphate + Formate (R05046, EC 3.5.4.16). Catalysed by GTP cyclohydrolase IB: Tlie_1307.
- 2,5-Diaminopyrimidine nucleoside triphosphate <=> 2,5-Diamino-6-(5'-triphosphoryl-3',4'-trihydroxy-2'-oxopentyl)-amino-4-oxopyrimidine (R05048, EC 3.5.4.16). Catalysed by GTP cyclohydrolase IB: Tlie_1307.
- 2,5-Diamino-6-(5'-triphosphoryl-3',4'-trihydroxy-2'-oxopentyl)-amino-4-oxopyrimidine => 7,8-Dihydroneopterin 3'-triphosphate. 7,8-Dihydroneopterin 3'-triphosphate + H2O <=> 2,5-Diamino-6-(5'-triphosphoryl-3',4'-trihydroxy-2'-oxopentyl)-amino-4-oxopyrimidine (R04639, EC 3.5.4.16). Catalysed by GTP cyclohydrolase IB: Tlie_1307.
- 6-(Hydroxymethyl)-7,8-dihydropterin => 6-Hydroxymethyl-7,8-dihydropterin diphosphate. ATP + 6-(Hydroxymethyl)-7,8-dihydropterin <=> AMP + 6-Hydroxymethyl-7,8-dihydropterin diphosphate (R03503, EC 2.7.6.3). Catalysed by 2-amino-4-hydroxy-6-hydroxymethyldihydropteridine diphosphokinase: Tlie_1357.
- 6-(Hydroxymethyl)-7,8-dihydropterin => Dihydropteroate. 6-(Hydroxymethyl)-7,8-dihydropterin + 4-Aminobenzoate <=> Dihydropteroate + H2O (R03066, EC 2.5.1.15). Catalysed by dihydropteroate synthase: Tlie_1356.
- 6-Hydroxymethyl-7,8-dihydropterin diphosphate => Dihydropteroate. 6-Hydroxymethyl-7,8-dihydropterin diphosphate + 4-Aminobenzoate <=> Diphosphate + Dihydropteroate (R03067, EC 2.5.1.15). Catalysed by dihydropteroate synthase: Tlie_1356.
- Dihydropteroate => Dihydrofolate. ATP + Dihydropteroate + L-Glutamate <=> ADP + Orthophosphate + Dihydrofolate (R02237, EC 6.3.2.12, 6.3.2.17). Catalysed by dihydrofolate synthase / folylpolyglutamate synthase: Tlie_1063.
- GTP => 2,5-Diamino-6-(5-phospho-D-ribosylamino)pyrimidin-4(3H)-one. GTP + 4 H2O <=> Formate + 2,5-Diamino-6-(5-phospho-D-ribosylamino)pyrimidin-4(3H)-one + 2 Orthophosphate (R00425, EC 3.5.4.25). Catalysed by 3,4-dihydroxy 2-butanone 4-phosphate synthase / GTP cyclohydrolase II: Tlie_0901.
- 7,8-Dihydroneopterin 3'-triphosphate => 6-Carboxy-5,6,7,8-tetrahydropterin. 7,8-Dihydroneopterin 3'-triphosphate + H2O <=> 6-Carboxy-5,6,7,8-tetrahydropterin + Acetaldehyde + Triphosphate (R09959, EC 4.1.2.50). Catalysed by 6-pyruvoyltetrahydropterin/6-carboxytetrahydropterin synthase: Tlie_1308.
- 7,8-Dihydroneopterin 3'-triphosphate => 6-Pyruvoyltetrahydropterin. 7,8-Dihydroneopterin 3'-triphosphate <=> 6-Pyruvoyltetrahydropterin + Triphosphate (R04286, EC 4.2.3.12). Catalysed by 6-pyruvoyltetrahydropterin/6-carboxytetrahydropterin synthase: Tlie_1308.
- GTP => (8S)-3',8-Cyclo-7,8-dihydroguanosine 5'-triphosphate. GTP + S-Adenosyl-L-methionine + Reduced acceptor <=> (8S)-3',8-Cyclo-7,8-dihydroguanosine 5'-triphosphate + 5'-Deoxyadenosine + L-Methionine + Acceptor (R09394, EC 4.1.99.22). Catalysed by GTP 3',8-cyclase: Tlie_0988.
- (8S)-3',8-Cyclo-7,8-dihydroguanosine 5'-triphosphate => Precursor Z. (8S)-3',8-Cyclo-7,8-dihydroguanosine 5'-triphosphate + H2O <=> Precursor Z + Diphosphate (R11372, EC 4.6.1.17). Catalysed by cyclic pyranopterin monophosphate synthase: Tlie_0989.
- Adenylated molybdopterin => Molybdoenzyme molybdenum cofactor. Adenylated molybdopterin + Molybdate <=> Molybdoenzyme molybdenum cofactor + AMP + H2O (R09735, EC 2.10.1.1). Catalysed by molybdopterin molybdotransferase: Tlie_0986, Tlie_0987.
- Tetrahydrofolate <=> THF-L-glutamate. ATP + Tetrahydrofolate + L-Glutamate <=> ADP + Orthophosphate + THF-L-glutamate (R00942, EC 6.3.2.17). Catalysed by dihydrofolate synthase / folylpolyglutamate synthase: Tlie_1063.
- Molybdoenzyme molybdenum cofactor => Guanylyl molybdenum cofactor. Molybdoenzyme molybdenum cofactor + GTP <=> Guanylyl molybdenum cofactor + Diphosphate (R11581, EC 2.7.7.77). Catalysed by molybdenum cofactor guanylyltransferase: Tlie_1622.
- THF-polyglutamate <=> THF-polyglutamate. ATP + THF-polyglutamate(n) + L-Glutamate <=> ADP + Orthophosphate + THF-polyglutamate(n+1) (R04241, EC 6.3.2.17). Catalysed by dihydrofolate synthase / folylpolyglutamate synthase: Tlie_1063.
